Gluconeogenesis in Desulfobacca acetoxidans DSM 11109

Genome GCF_000195295.1 (Thermodesulfobacteriota); 3 of 6 orthologous groups present.

- PpsA, Phosphoenolpyruvate synthase/pyruvate phosphate dikinase (COG0574; EC 2.7.9.1;EC 2.7.9.2): DESAC_RS01470 (WP_013705303.1, 852 aa), DESAC_RS02170 (WP_013705436.1, 856 aa), DESAC_RS05630 (WP_013706109.1, 828 aa), DESAC_RS05680 (WP_013706119.1, 932 aa), DESAC_RS07990 (WP_013706568.1, 842 aa), DESAC_RS08845 (WP_148231214.1, 870 aa), DESAC_RS11920 (WP_013707324.1, 818 aa), DESAC_RS12150 (WP_013707370.1, 875 aa)
  pyruvate + phosphate + ATP = phosphoenolpyruvate + AMP + diphosphate + H(+); pyruvate + ATP + H2O = phosphoenolpyruvate + AMP + phosphate + 2 H(+)
- PckA, Phosphoenolpyruvate carboxykinase, ATP-dependent (COG1866; EC 4.1.1.49): DESAC_RS09905 (WP_013706927.1, 533 aa)
  oxaloacetate + ATP = phosphoenolpyruvate + ADP + CO2
- SuhB, Archaeal fructose-1,6-bisphosphatase (COG0483; EC 3.1.3.11): DESAC_RS09210 (WP_013706794.1, 260 aa)
  beta-D-fructose 1,6-bisphosphate + H2O = beta-D-fructose 6-phosphate + phosphate
Not found in this genome: PckG (COG1274), Fbp (COG0158), FbpC (COG3855)
